Pathway: Toll-like receptor signaling pathway - Pteropus vampyrus (large flying fox)
KEGG pathway pvp04620
Organism: Pteropus vampyrus (large flying fox) (Eukaryotes > Animals > Mammals > Chiroptera)
Genes are placed on KEGG's reference pathway by orthology. The organism may not use every step.
Class: Organismal Systems > Immune system

Specific families of pattern recognition receptors are responsible for detecting microbial pathogens and generating innate immune responses. Toll-like receptors (TLRs) are membrane-bound receptors identified as homologs of Toll in Drosophila. Mammalian TLRs are expressed on innate immune cells, such as macrophages and dendritic cells, and respond to the membrane components of Gram-positive or Gram-negative bacteria. Pathogen recognition by TLRs provokes rapid activation of innate immunity by inducing production of proinflammatory cytokines and upregulation of costimulatory molecules. TLR signaling pathways are separated into two groups: a MyD88-dependent pathway that leads to the production of proinflammatory cytokines with quick activation of NF-{kappa}B and MAPK, and a MyD88-independent pathway associated with the induction of IFN-beta and IFN-inducible genes, and maturation of dendritic cells with slow activation of NF-{kappa}B and MAPK.

Interactions and regulation (reference wiring, genes placed by orthology):
TLR1 binds TLR2.
TLR2 activates RAC1 and the complex of MYD88 + TOLLIP + TIRAP.
RAC1 activates PIK3CD group (PIK3CD, PIK3CA, PIK3CB, PIK3R2, PIK3R1, 105297140 [PIK3R1_2_3]).
PIK3CD group indirectly activates AKT3/AKT1/105300159 [AKT].
AKT3/AKT1/105300159 [AKT] indirectly activates NFKB1/RELA.
NFKB1/RELA induces expression of TNF, IL1B, IL6, IL12A/IL12B, CXCL8, CCL5, 105304981 [CCL3]/105305012 [CCL3] and 105304982 [CCL4].
LY96 binds TLR4.
TLR4 activates MYD88 and TICAM2.
TICAM2 activates TICAM1.
TICAM1 activates TRAF3 and the complex of TRAF6 + RIPK1.
The complex of TRAF6 + RIPK1 activates MAP3K7.
MAP3K7 activates IKBKB, MAP2K3/MAP2K6 and MAP2K4/MAP2K7 by phosphorylation.
IKBKB phosphorylates NFKBIA.
NFKBIA inhibits NFKB1/RELA.
MAP2K4/MAP2K7 phosphorylates MAPK8/MAPK10/MAPK9.
MAPK8/MAPK10/MAPK9 phosphorylates FOS/JUN.
FOS/JUN induces expression of TNF, IL1B, IL6, IL12A/IL12B, CXCL8, CCL5, 105304981 [CCL3]/105305012 [CCL3] and 105304982 [CCL4].
MAP2K3/MAP2K6 phosphorylates MAPK14/MAPK13/105308283 [P38].
MAPK14/MAPK13/105308283 [P38] activates FOS/JUN.
TRAF3 activates the complex of TBK1 + IKBKE.
The complex of TBK1 + IKBKE activates IRF7 and IRF3 by phosphorylation.
IRF7 induces expression of 105298437 [IFNA] group (105298437 [IFNA], 105309143 [IFNA], 105309144 [IFNA], 105309148 [IFNA]) and IFNB1.
IRF3 induces expression of CD40, CD80, CD86, IFNB1, 105292357 [CXCL10] and CXCL9.
MYD88 activates the complex of IRAK1/105310642 [IRAK1] + IRAK4 and FADD.
FADD activates CASP8.
The complex of IRAK1/105310642 [IRAK1] + IRAK4 activates TRAF6.
TRAF6 activates MAP3K7 and IRF5.
IRF5 induces expression of TNF, IL1B, IL6, IL12A/IL12B, CXCL8, CCL5, 105304981 [CCL3]/105305012 [CCL3], 105298437 [IFNA] group and IFNB1.
IRF5 is linked to 105304982 [CCL4] (relation type not given).
TLR6 binds TLR2.
CD14 activates TLR4.
The complex of MYD88 + TIRAP activates TRAF6.
TAB1 binds TAB2 and MAP3K7.
The complex of IKBKB + CHUK + IKBKG activates NFKB1.
TLR5 activates MYD88.
RIPK1 inhibits TRAF6.
MAP3K8 inhibits NFKB1.
MAP3K8 phosphorylates MAP2K1/MAP2K2.
MAP2K1/MAP2K2 phosphorylates MAPK1/MAPK3.
MAPK1/MAPK3 activates FOS/JUN.
TLR3 activates TICAM1.
TLR7/TLR8 binds MYD88.
MYD88 activates IRAK1/105310642 [IRAK1].
IRAK4 binds TRAF6.
IRAK4 activates IRAK1/105310642 [IRAK1] by phosphorylation.
IRAK1/105310642 [IRAK1] activates IRF7 by phosphorylation.
TRAF6 activates IRF7 by phosphorylation.
SPP1 activates IRF7.
CHUK phosphorylates IRF7.
105298437 [IFNA] group activates IFNAR1/IFNAR2.
IFNAR1/IFNAR2 activates JAK1 and TYK2.
TYK2 activates the complex of IRF9 + STAT2 + STAT1.
The complex of IRF9 + STAT2 + STAT1 induces expression of 105292357 [CXCL10].
JAK1 activates the complex of IRF9 + STAT2 + STAT1.
IFNB1 activates IFNAR1/IFNAR2.
STAT1 induces expression of CXCL9.

Genes:
CD86 (105288864): T-lymphocyte activation antigen CD86 [K05413]
MAPK8 (105288933): mitogen-activated protein kinase 8 isoform X1 [K04440; EC 2.7.11.24]
STAT1 (105289309): signal transducer and activator of transcription 1-alpha/beta [K11220]
MAPK1 (105289326): mitogen-activated protein kinase 1 isoform X2 [K04371; EC 2.7.11.24]
TAB2 (105289440): TGF-beta-activated kinase 1 and MAP3K7-binding protein 2 isoform X1 [K04404]
SPP1 (105289571): osteopontin [K06250]
MAPK10 (105289628): mitogen-activated protein kinase 10 [K04440; EC 2.7.11.24]
IL12B (105289903): interleukin-12 subunit beta [K05425]
TRAF6 (105290063): TNF receptor-associated factor 6 [K03175; EC 2.3.2.27]
IRF5 (105290190): interferon regulatory factor 5 isoform X1 [K09446]
TICAM2 (105290848): TIR domain-containing adapter molecule 2 [K05409]
MAP2K4 (105291271): dual specificity mitogen-activated protein kinase kinase 4 isoform X4 [K04430; EC 2.7.12.2]
TLR2 (105291526): toll-like receptor 2 [K10159]
CXCL8 (105292339): interleukin-8 [K10030]
CXCL9 (105292356): C-X-C motif chemokine 9 [K05416]
105292357: C-X-C motif chemokine 10 [K12671]
TLR5 (105292593): toll-like receptor 5 [K10168]
TLR4 (105292652): toll-like receptor 4 [K10160]
NFKB1 (105293029): nuclear factor NF-kappa-B p105 subunit isoform X1 [K02580]
IL6 (105293152): interleukin-6 isoform X2 [K05405]
TLR7 (105293980): toll-like receptor 7 [K05404]
TLR8 (105293981): toll-like receptor 8 [K10170]
RAC1 (105294623): LOW QUALITY PROTEIN: ras-related C3 botulinum toxin substrate 1 [K04392]
TLR3 (105294691): toll-like receptor 3 [K05401]
MYD88 (105295639): myeloid differentiation primary response protein MyD88 [K04729]
IFNAR1 (105295861): interferon alpha/beta receptor 1 [K05130]
TLR1 (105295862): toll-like receptor 1 [K05398]
TLR6 (105295872): toll-like receptor 6 [K10169]
LBP (105296491): LOW QUALITY PROTEIN: lipopolysaccharide-binding protein [K05399]
PIK3R2 (105296605): phosphatidylinositol 3-kinase regulatory subunit beta [K02649]
LY96 (105296700): lymphocyte antigen 96 [K05400]
RIPK1 (105296778): receptor-interacting serine/threonine-protein kinase 1 [K02861; EC 2.7.11.1]
TIRAP (105296799): toll/interleukin-1 receptor domain-containing adapter protein [K05403]
MAP3K7 (105297002): mitogen-activated protein kinase kinase kinase 7 [K04427; EC 2.7.11.25]
105297140: phosphatidylinositol 3-kinase regulatory subunit gamma isoform X1 [K02649]
IRAK4 (105297485): interleukin-1 receptor-associated kinase 4 isoform X1 [K04733; EC 2.7.11.1]
RELA (105297999): transcription factor p65 [K04735]
TAB1 (105298074): TGF-beta-activated kinase 1 and MAP3K7-binding protein 1 [K04403]
CASP8 (105298127): caspase-8 [K04398; EC 3.4.22.61]
CD40 (105298191): tumor necrosis factor receptor superfamily member 5 isoform X1 [K03160]
MAP3K8 (105298317): mitogen-activated protein kinase kinase kinase 8 [K04415; EC 2.7.11.25]
JAK1 (105298360): tyrosine-protein kinase JAK1 isoform X1 [K11217; EC 2.7.10.2]
105298437: interferon alpha [K05414]
AKT3 (105298702): RAC-gamma serine/threonine-protein kinase isoform X1 [K04456; EC 2.7.11.1]
MAP2K6 (105298936): dual specificity mitogen-activated protein kinase kinase 6 [K04433; EC 2.7.12.2]
FOS (105299213): proto-oncogene c-Fos [K04379]
TRAF3 (105299274): TNF receptor-associated factor 3 isoform X1 [K03174]
PIK3R1 (105299371): phosphatidylinositol 3-kinase regulatory subunit alpha isoform X3 [K02649]
MAPK9 (105299978): mitogen-activated protein kinase 9 isoform X1 [K04440; EC 2.7.11.24]
105300159: RAC-beta serine/threonine-protein kinase isoform X2 [K04456; EC 2.7.11.1]
IKBKE (105300734): LOW QUALITY PROTEIN: inhibitor of nuclear factor kappa-B kinase subunit epsilon [K07211; EC 2.7.11.10]
IKBKB (105301022): inhibitor of nuclear factor kappa-B kinase subunit beta [K07209; EC 2.7.11.10]
MAPK14 (105301035): mitogen-activated protein kinase 14 isoform X1 [K04441; EC 2.7.11.24]
MAPK13 (105301036): mitogen-activated protein kinase 13 [K04441; EC 2.7.11.24]
TICAM1 (105301058): TIR domain-containing adapter molecule 1 [K05842]
TBK1 (105301118): serine/threonine-protein kinase TBK1 isoform X1 [K05410; EC 2.7.11.10]
IFNAR2 (105301255): interferon alpha/beta receptor 2 isoform X1 [K05131]
IRF3 (105301733): interferon regulatory factor 3 [K05411]
CD80 (105302220): T-lymphocyte activation antigen CD80 [K05412]
IRAK1 (105302526): interleukin-1 receptor-associated kinase 1 isoform X1 [K04730; EC 2.7.11.1]
IKBKG (105302532): NF-kappa-B essential modulator [K07210]
STAT2 (105302576): signal transducer and activator of transcription 2 isoform X2 [K11221]
NFKBIA (105303182): NF-kappa-B inhibitor alpha [K04734]
JUN (105303436): transcription factor AP-1 [K04448]
CTSK (105303821): cathepsin K isoform X1 [K01371; EC 3.4.22.38]
AKT1 (105303899): RAC-alpha serine/threonine-protein kinase [K04456; EC 2.7.11.1]
IL1B (105303982): interleukin-1 beta [K04519]
MAP2K3 (105304165): dual specificity mitogen-activated protein kinase kinase 3 [K04432; EC 2.7.12.2]
MAPK3 (105304566): mitogen-activated protein kinase 3 isoform X1 [K04371; EC 2.7.11.24]
CHUK (105304619): inhibitor of nuclear factor kappa-B kinase subunit alpha isoform X1 [K04467; EC 2.7.11.10]
CCL5 (105304977): C-C motif chemokine 5 [K12499]
105304981: C-C motif chemokine 3 [K05408]
105304982: C-C motif chemokine 4 [K12964]
105305012: C-C motif chemokine 3 [K05408]
TNF (105305325): tumor necrosis factor [K03156]
TYK2 (105305596): non-receptor tyrosine-protein kinase TYK2 isoform X1 [K11219; EC 2.7.10.2]
IL12A (105305876): interleukin-12 subunit alpha [K05406]
IRF7 (105305954): interferon regulatory factor 7 [K09447]
MAP2K2 (105306744): dual specificity mitogen-activated protein kinase kinase 2 [K04369; EC 2.7.12.2]
CD14 (105306974): monocyte differentiation antigen CD14 [K04391]
PIK3CD (105307215): phosphatidylinositol 4,5-bisphosphate 3-kinase catalytic subunit delta isoform isoform X1 [K00922; EC 2.7.1.153]
FADD (105307475): FAS-associated death domain protein [K02373]
PIK3CA (105307575): phosphatidylinositol 4,5-bisphosphate 3-kinase catalytic subunit alpha isoform [K00922; EC 2.7.1.153]
MAP2K7 (105307700): dual specificity mitogen-activated protein kinase kinase 7 [K04431; EC 2.7.12.2]
105308283: mitogen-activated protein kinase 11 isoform X2 [K04441; EC 2.7.11.24]
TOLLIP (105308542): toll-interacting protein [K05402]
PIK3CB (105308956): phosphatidylinositol 4,5-bisphosphate 3-kinase catalytic subunit beta isoform isoform X2 [K00922; EC 2.7.1.153]
IFNB1 (105309141): interferon beta [K05415]
105309143: interferon alpha [K05414]
105309144: interferon alpha [K05414]
105309148: interferon alpha [K05414]
IRF9 (105309384): interferon regulatory factor 9 isoform X1 [K04693]
MAP2K1 (105309827): dual specificity mitogen-activated protein kinase kinase 1 isoform X1 [K04368; EC 2.7.12.2]
105310642: interleukin-1 receptor-associated kinase 1-like [K04730; EC 2.7.11.1]

Related pathways:
MAPK signaling pathway; Cytokine-cytokine receptor interaction; NF-kappa B signaling pathway; Ubiquitin mediated proteolysis; PI3K-Akt signaling pathway; Apoptosis; Complement and coagulation cascades; JAK-STAT signaling pathway
